Pathway: Glutathione metabolism - Enterococcus montenegrensis
KEGG pathway ems00480
Organism: Enterococcus montenegrensis (Prokaryotes > Bacteria > Bacilli > Enterococcus)
The steps and any description are KEGG's general ones. This genome's genes are matched to them by orthology.
Only part of this genome's gene assignments is listed here.
Class: Metabolism > Metabolism of other amino acids

## Glutathione biosynthesis, glutamate => glutathione (module M00118, partly present)
(1) L-Glutamate => gamma-L-Glutamyl-L-cysteine. ATP + L-Glutamate + L-Cysteine <=> ADP + Orthophosphate + gamma-L-Glutamyl-L-cysteine (R00894, EC 6.3.2.2). Catalysed by glutamate---cysteine ligase: gshAB (P3T75_01770).
(2) gamma-L-Glutamyl-L-cysteine => Glutathione. ATP + gamma-L-Glutamyl-L-cysteine + Glycine <=> ADP + Orthophosphate + Glutathione (R00497, EC 6.3.2.3). Catalysed by glutamate---cysteine ligase / glutathione synthase: gshAB.

## Further reactions
- NADPH + Glutathione disulfide => NADP+ + Glutathione. 2 Glutathione + NADP+ <=> Glutathione disulfide + NADPH + H+ (R00115, EC 1.8.1.7). Catalysed by glutathione reductase (NADPH): gor (P3T75_00420), P3T75_13120.
- Glutathione => Glutathione disulfide. Hydrogen peroxide + 2 Glutathione <=> Glutathione disulfide + 2 H2O (R00274, EC 1.11.1.9). Catalysed by glutathione peroxidase: P3T75_09565.
- NADP+ => NADPH. Isocitrate + NADP+ <=> 2-Oxoglutarate + CO2 + NADPH + H+ (R00267, EC 1.1.1.42). Catalysed by isocitrate dehydrogenase: icd (P3T75_08820).
- NADP+ => NADPH. 6-Phospho-D-gluconate + NADP+ <=> D-Ribulose 5-phosphate + CO2 + NADPH + H+ (R01528, EC 1.1.1.44). Catalysed by 6-phosphogluconate dehydrogenase: gndA (P3T75_05080).
- NADP+ => NADPH. beta-D-Glucose 6-phosphate + NADP+ <=> D-Glucono-1,5-lactone 6-phosphate + NADPH + H+ (R02736, EC 1.1.1.363, 1.1.1.49). Catalysed by glucose-6-phosphate 1-dehydrogenase: zwf (P3T75_08995).
